Organism: Meridianimarinicoccus roseus. Proteins placed by automatic annotation (unreviewed entries).

Member: 6-carboxytetrahydropterin synthase (EC 4.1.2.50). Genes: DKT77_05600 (A0A2V2LDX7)
  7,8-dihydroneopterin 3'-triphosphate + H2O = 6-carboxy-5,6,7,8-tetrahydropterin + triphosphate + acetaldehyde + 2 H(+) [RHEA:27966]

Pathway: 7-cyano-7-deazaguanine biosynthesis (purine metabolism) in Meridianimarinicoccus roseus.
